Carbohydrate-active enzymes of one genome, by CAZy family (locus or protein name [GenBank protein]).
Glycoside Hydrolases (GH) in 69 proteins; GlycosylTransferases (GT) in 41 proteins; Carbohydrate Esterases (CE) in 5 proteins; Carbohydrate-Binding Modules (CBM) in 12 proteins

GH1
  BFV67_17310 [AOP96872.1]
  BFV67_00220 [AOP93679.1]
  BFV67_16130 [AOP96654.1]
  BFV67_14555 [AOP96361.1]
  BFV67_18050 [AOP97008.1]
  BFV67_06545 [AOP94848.1]
GH2
  BFV67_10975 [AOP95687.1]
  BFV67_04825 (LacZ) [AOP94531.1]
GH3
  BFV67_08195 [AOP97827.1]
  BFV67_08805 [AOP95279.1]
  BFV67_14515 [AOP96353.1]
GH4
  BFV67_00075 [AOP93651.1]
  BFV67_08625 [AOP95245.1]
  BFV67_16390 [AOP96704.1]
GH5
  BFV67_02610 [AOP94116.1]
GH8
  BFV67_21025 [AOP97554.1]
  BFV67_20985 [AOP97546.1]
GH13
  BFV67_13705 [AOP97868.1]
  BFV67_00760 [AOP93781.1]
  BFV67_10880 [AOP95668.1]
  BFV67_11740 [AOP95838.1]
  BFV67_10340 [AOP95566.1]
  BFV67_02405 [AOP94080.1]
GH18
  BFV67_08465 [AOP95214.1]
GH18+CBM5+CBM5
  BFV67_06940 [AOP94923.1]
GH19+CBM73
  BFV67_06950 [AOP94925.1]
GH20
  BFV67_02425 [AOP94083.1]
GH23
  BFV67_03115 [AOP94211.1]
  BFV67_06945 [AOP94924.1]
  BFV67_12970 [AOP96064.1]
  BFV67_16525 [AOP96731.1]
  BFV67_18310 [AOP97056.1]
GH23+CBM50+CBM50
  BFV67_04070 [AOP94388.1]
GH24
  BFV67_12130 [AOP95912.1]
  BFV67_20920 (fragment) [AOP97533.1]
  BFV67_22940 [AOP98032.1]
  BFV67_12385 [AOP95961.1]
  BFV67_14980 [AOP96441.1]
  BFV67_18920 [AOP97169.1]
GH31
  BFV67_21880 [AOP97706.1]
  BFV67_00375 [AOP93706.1]
  BFV67_06570 [AOP94853.1]
GH32
  BFV67_14410 [AOP96332.1]
  BFV67_11035 [AOP95698.1]
GH36
  BFV67_21750 [AOP97680.1]
GH37
  BFV67_12950 [AOP96061.1]
  BFV67_20905 [AOP97530.1]
GH38
  BFV67_06070 [AOP94762.1]
GH43
  BFV67_03600 [AOP94306.1]
GH43+CBM91
  BFV67_02490 [AOP94094.1]
GH65
  BFV67_11705 [AOP95831.1]
GH73
  BFV67_12790 [AOP96031.1]
  BFV67_08065 [AOP95140.1]
  BFV67_00765 [AOP93782.1]
GH77
  BFV67_20565 [AOP97465.1]
GH102
  BFV67_17710 [AOP96948.1]
GH103
  BFV67_17230 [AOP96856.1]
GH104
  BFV67_15735 [AOP97879.1]
GH186
  BFV67_07905 (MdoG) [AOP95108.1]
  BFV67_10405 (MdoD) [AOP95578.1]
GHnc
  BFV67_00105 [AOP93657.1]
  BFV67_22570 [AOP97969.1]
  BFV67_08150 [AOP95157.1]
GT2
  BFV67_00510 [AOP93733.1]
  BFV67_14260 [AOP96304.1]
  BFV67_00560 [AOP93743.1]
  BFV67_20795 [AOP97510.1]
  BFV67_14830 [AOP96413.1]
  BFV67_10945 [AOP95681.1]
  BFV67_18400 [AOP97072.1]
  BFV67_14120 [AOP96279.1]
  BFV67_14240 [AOP96300.1]
  BFV67_00490 [AOP93729.1]
  BFV67_20995 (BcsA) [AOP97548.1]
  BFV67_14150 [AOP97871.1]
  BFV67_19255 [AOP97905.1]
  BFV67_20720 [AOP97495.1]
  BFV67_07910 [AOP95109.1]
GT2+GT2
  BFV67_14135 [AOP97870.1]
GT4
  BFV67_14215 [AOP96295.1]
  BFV67_00525 [AOP93736.1]
  BFV67_14185 [AOP96289.1]
  BFV67_00520 [AOP93735.1]
GT5
  BFV67_20610 [AOP97474.1]
GT9
  BFV67_00535 [AOP93738.1]
  BFV67_00530 [AOP93737.1]
  BFV67_00540 [AOP93739.1]
GT19
  BFV67_03920 [AOP94366.1]
GT20
  BFV67_13515 [AOP96167.1]
GT26
  BFV67_21315 [AOP97602.1]
GT28
  BFV67_03500 [AOP94287.1]
GT30
  BFV67_00495 [AOP93730.1]
GT35
  BFV67_20570 [AOP97466.1]
  BFV67_20605 [AOP97473.1]
GT51
  BFV67_19595 [AOP97289.1]
  BFV67_16375 [AOP96701.1]
  BFV67_03765 [AOP94337.1]
  BFV67_20470 [AOP97448.1]
GT56
  BFV67_21325 [AOP97604.1]
GT83
  BFV67_20780 [AOP97507.1]
GT119
  BFV67_03495 [AOP94286.1]
  BFV67_05730 [AOP94706.1]
GT120
  BFV67_21320 [AOP97603.1]
GTnc
  BFV67_14250 [AOP96302.1]
CE4
  BFV67_07610 [AOP95051.1]
CE4+GH153
  BFV67_18395 (PgaB) [AOP97895.1]
CE8
  BFV67_06245 [AOP94791.1]
CE9
  BFV67_05880 [AOP94728.1]
CE11
  BFV67_03530 [AOP94293.1]
CBM34+GH13
  BFV67_04510 [AOP94471.1]
CBM48+GH13
  BFV67_20620 [AOP97476.1]
  BFV67_10875 [AOP95667.1]
  BFV67_20625 [AOP97477.1]
  BFV67_10885 [AOP95669.1]
CBM50
  BFV67_17465 (NlpD) [AOP96901.1]
  BFV67_13315 [AOP96131.1]
  BFV67_17980 [AOP96994.1]

Name of this entry: Enterobacter roggenkampii DSM 16690.